DUMP biosynthesis in Erwinia mallotivora

Class: Pyrimidine metabolism. Proteins placed by automatic annotation (unreviewed entries).

Sub-pathway: dUMP from dCTP (dUTP route)
Step 1 of 2: dCTP deaminase (EC 3.5.4.13). Genes: dcd (BG55_12385, A0A014MAY2)
  dCTP + H2O + H(+) = dUTP + NH4(+) [RHEA:22680]
Step 2 of 2: dUTP diphosphatase (EC 3.6.1.23). Genes: dut (BG55_05580, A0A014PZE4)
  dUTP + H2O = dUMP + diphosphate + H(+) [RHEA:10248]
